Organism: Ananas comosus
Source: MapMan bin assignment (PLAZA 5.0)

Genes assigned to this bin (1):
- Aco015580

MapMan bin: Cellular respiration > oxidative phosphorylation > cytochrome c oxidase complex > accessory assembly components > membrane insertase component COX18/Oxa1
Identifier: 2.4.5.2.6
Parent bin: Cellular respiration > oxidative phosphorylation > cytochrome c oxidase complex > accessory assembly components
